Path2Models BMID000000141866: Butanoate metabolism
Organism: Pyrobaculum sp. 1860
13 reactions and 31 genes.
The model assigns no subsystems; reactions are grouped by the KEGG pathway of their KEGG reaction, so a group may be only a fragment of its pathway. Arrows are two-way because the pipeline did not curate directions.

reaction | equation | compartment | EC | gene rule | PMID
MNXR2982_i: acetyl-CoA:acetoacetyl-CoA C-acetyltransferase (thioester-hydrolysing, carboxymethyl-forming) | H(+) + CoA + (3S)-3-hydroxy-3-methylglutaryl-CoA(5-) <-> acetoacetyl-CoA(4-) + H2O + acetyl-CoA(4-) | intracellular | 2.3.3.10, 4.1.3.5 | P186_RS01945 | -
MNXR341_i: Acetyl-CoA:acetyl-CoA C-acetyltransferase | CoA + acetoacetyl-CoA(4-) <-> 2 acetyl-CoA(4-) | intracellular | 2.3.1.16, 2.3.1.9 | P186_RS03900 or P186_RS05200 or P186_RS05205 or P186_RS05235 or P186_RS12120 or P186_RS12580 | -
MNXR56605_i: pyruvate:ferredoxin 2-oxidoreductase (CoA-acetylating) | H(+) + CO(2) + reduced ferredoxin + acetyl-CoA(4-) <-> CoA + oxidized ferredoxin + pyruvate | intracellular | 1.2.7.-, 1.2.7.1 | P186_RS06150 or P186_RS06155 or P186_RS06160 or porB or P186_RS09935 or P186_RS09940 or P186_RS09945 or P186_RS11470 or P186_RS11475 or P186_RS11480 or porB or P186_RS08655 or P186_RS08665 or lpdA | -
MNXR392_i: pyruvate:pyruvate acetaldehydetransferase (decarboxylating) | H(+) + 2 pyruvate <-> CO(2) + 2-acetyllactate | intracellular | 2.2.1.6, 4.1.3.18 | ilvB or P186_RS06085 or P186_RS09865 | -
MNXR22781_i: 4-aminobutyrate transaminase (pyruvate dependent) | 4-oxobutanoate + L-alanine zwitterion <-> 4-aminobutanoate + pyruvate | intracellular | 2.6.1.-, 2.6.1.96 | P186_RS00545 | -
MNXR30569_i: 4-aminobutanoate:2-oxoglutarate aminotransferase | 4-oxobutanoate + L-glutamate <-> 4-aminobutanoate + 2-oxoglutarate | intracellular | 2.6.1.19 | P186_RS00545 | -
MNXR4175_i: Acetyl-CoA:formate C-acetyltransferase | CoA + pyruvate <-> acetyl-CoA(4-) + formate | intracellular | 1.97.1.4, 2.3.1.54 | P186_RS06150 or P186_RS06155 or P186_RS06160 or porB or P186_RS08655 or P186_RS08665 or lpdA or P186_RS09935 or P186_RS09940 or P186_RS09945 or P186_RS11470 or P186_RS11475 or P186_RS11480 or porB | -
MNXR2899_i: (S)-3-Hydroxybutanoyl-CoA:NAD+ oxidoreductase | H(+) + NADH(2-) + acetoacetyl-CoA(4-) <-> (S)-3-hydroxybutanoyl-CoA(4-) + NAD(+) | intracellular | 1.1.1.157, 1.1.1.211, 1.1.1.35 | P186_RS12600 | -
MNXR1863_i: (S)-3-Hydroxybutanoyl-CoA hydro-lyase | H2O + crotonoyl-CoA(4-) <-> (S)-3-hydroxybutanoyl-CoA(4-) | intracellular | 4.2.1.-, 4.2.1.116, 4.2.1.17, 4.2.1.55 | P186_RS12600 | -
MNXR5688_i: (S)-3-Hydroxybutanoyl-CoA:NADP+ oxidoreductase | H(+) + acetoacetyl-CoA(4-) + NADPH <-> (S)-3-hydroxybutanoyl-CoA(4-) + NADP(+) | intracellular | 1.1.1.157, 1.1.1.35 | P186_RS12600 | -
MNXR6253_i: Vinylacetyl-CoA delta3-delta2-isomerase | crotonoyl-CoA(4-) <-> vinylacetyl-CoA(4-) | intracellular | 5.3.3.3 | P186_RS03365 | -
MNXR9004_i: 4-hydroxybutanoyl-CoA hydro-lyase | H2O + vinylacetyl-CoA(4-) <-> 4-hydroxybutyryl-CoA(4-) | intracellular | 4.2.1.120 | P186_RS03365 | -
MNXR35686_i: Succinate:ubiquinone oxidoreductase | succinate(2-) + Ubiquinone <-> Ubiquinol + fumarate(2-) | intracellular | 1.3.5.1 | P186_RS03355 or P186_RS03360 or P186_RS10335 or P186_RS10340 or P186_RS10345 | -